A KEGG organism pathway
Organism: Theobroma cacao (cacao) (Eukaryotes > Plants > Eudicots > Mallow family)
Derived from the reference map by orthology, which does not show that the pathway is active here.

[Reaction sequence 1 (genes listed for only part of it)]
Step 1: Geranylgeranyl diphosphate => Prephytoene diphosphate. 2 Geranylgeranyl diphosphate <=> Diphosphate + Prephytoene diphosphate (R02065, EC 2.5.1.32). Catalysed by 15-cis-phytoene synthase: 18589622, PSY (18601253), 18612214.
Step 2: Prephytoene diphosphate => 15-cis-Phytoene. Prephytoene diphosphate <=> Diphosphate + 15-cis-Phytoene (R04218, EC 2.5.1.32). Catalysed by 15-cis-phytoene synthase: 18589622, PSY, 18612214.
Step 3: 15-cis-Phytoene => 15,9'-dicis-Phytofluene. 15-cis-Phytoene + Plastoquinone <=> 15,9'-dicis-Phytofluene + Plastoquinol (R09653, EC 1.3.5.5). Catalysed by 15-cis-phytoene desaturase: PDS3 (18602597).
Step 4: 15,9'-dicis-Phytofluene => 9,15,9'-tricis-zeta-Carotene. 15,9'-dicis-Phytofluene + Plastoquinone <=> 9,15,9'-tricis-zeta-Carotene + Plastoquinol (R09654, EC 1.3.5.5). Catalysed by 15-cis-phytoene desaturase: PDS3.
Step 5: 9,15,9'-tricis-zeta-Carotene <=> 9,9'-dicis-zeta-Carotene (R09655, EC 5.2.1.12). Catalysed by zeta-carotene isomerase: Z-ISO (18592559).
Step 6: 9,9'-dicis-zeta-Carotene => 7,9,9'-tricis-Neurosporene. 9,9'-dicis-zeta-Carotene + Quinone <=> 7,9,9'-tricis-Neurosporene + Hydroquinone (R09656, EC 1.3.5.6). Catalysed by zeta-carotene desaturase: ZDS (18600240).
Step 7: 7,9,9'-tricis-Neurosporene => 7,9,7',9'-tetracis-Lycopene. 7,9,9'-tricis-Neurosporene + Quinone <=> 7,9,7',9'-tetracis-Lycopene + Hydroquinone (R09658, EC 1.3.5.6). Catalysed by zeta-carotene desaturase: ZDS.
Step 8: 7,9,7',9'-tetracis-Lycopene <=> Lycopene (R07512, EC 5.2.1.13). Catalysed by prolycopene isomerase: CRTISO (18598462).
Step 9: From the product of step 2: 15-cis-Phytoene => all-trans-Phytofluene. Reaction R09692. No gene is listed for this step.
Step 10: all-trans-Phytofluene => all-trans-zeta-Carotene. all-trans-Phytofluene + Acceptor <=> all-trans-zeta-Carotene + Reduced acceptor (R04787, EC 1.3.5.5). Catalysed by 15-cis-phytoene desaturase: PDS3.
Step 11: all-trans-zeta-Carotene => all-trans-Neurosporene. all-trans-zeta-Carotene + Reduced acceptor + Oxygen <=> all-trans-Neurosporene + 2 H2O + Acceptor (R04798, EC 1.3.5.6). Catalysed by zeta-carotene desaturase: ZDS.
Step 12: all-trans-Neurosporene => Lycopene. all-trans-Neurosporene + Reduced acceptor + Oxygen <=> Lycopene + Acceptor + 2 H2O (R04800, EC 1.3.5.6). Catalysed by zeta-carotene desaturase: ZDS.

[Reaction sequence 2]
Step 1: 9'-cis-Neoxanthin => Xanthoxin. 9'-cis-Neoxanthin + Oxygen <=> Xanthoxin + C25-Allenic-apo-aldehyde (R06952, EC 1.13.11.51). Catalysed by 9-cis-epoxycarotenoid dioxygenase: 18590174, 18590176, NCED3 (18594534), 18595603, NCED5 (18596487), NCED6 (18602784), 18606899, 18606900, 18606908.
Step 2: New starting compound: 9-cis-Violaxanthin => Xanthoxin. 9-cis-Violaxanthin + Oxygen <=> Xanthoxin + C25-Epoxy-apo-aldehyde (R06953, EC 1.13.11.51). Catalysed by 9-cis-epoxycarotenoid dioxygenase: 18590174, 18590176, NCED3, 18595603, NCED5, NCED6, 18606899, 18606900, 18606908.
Step 3: Xanthoxin => Abscisic aldehyde. Xanthoxin + NAD+ <=> Abscisic aldehyde + NADH + H+ (R06954, EC 1.1.1.288). Catalysed by xanthoxin dehydrogenase: ABA2 (18585758).
Step 4: Abscisic aldehyde => Abscisate. Abscisic aldehyde + H2O + Oxygen <=> Abscisate + Hydrogen peroxide (R06957, EC 1.2.3.14). Catalysed by abscisic-aldehyde oxidase: 18590149, 18590150, 18590152, 18590153.

[Reaction sequence 3]
Step 1: Lycopene <=> delta-Carotene (R06963, EC 5.5.1.18). Catalysed by lycopene epsilon-cyclase: LUT2 (18588358).
Step 2: delta-Carotene <=> alpha-Carotene (R06962, EC 5.5.1.19). Catalysed by lycopene beta-cyclase: LYC (18598805).
Step 3: alpha-Carotene => Zeinoxanthin. alpha-Carotene + 2 Reduced ferredoxin + H+ + Oxygen <=> Zeinoxanthin + 2 Oxidized ferredoxin + H2O (R07530, EC 1.14.15.24, 1.14.-.-). Catalysed by beta-carotene 3-hydroxylase: 18605629, 18606579; beta-ring hydroxylase: CYP97A3 (18599410).
Step 4: Zeinoxanthin => Lutein. Zeinoxanthin + [Reduced NADPH---hemoprotein reductase] + Oxygen <=> Lutein + [Oxidized NADPH---hemoprotein reductase] + H2O (R07531, EC 1.14.14.158). Catalysed by carotenoid epsilon hydroxylase: LUT1 (18598092).

[Reaction sequence 4]
Step 1: Violaxanthin => Antheraxanthin. Violaxanthin + Ascorbate <=> Antheraxanthin + Dehydroascorbate + H2O (R07178, EC 1.23.5.1). Catalysed by violaxanthin de-epoxidase: NPQ1 (18599962).
Step 2: Antheraxanthin => Zeaxanthin. Antheraxanthin + Ascorbate <=> Zeaxanthin + Dehydroascorbate + H2O (R07179, EC 1.23.5.1). Catalysed by violaxanthin de-epoxidase: NPQ1.
Step 3: Zeaxanthin => Antheraxanthin. Zeaxanthin + 2 Reduced ferredoxin + 2 H+ + Oxygen <=> Antheraxanthin + 2 Oxidized ferredoxin + H2O (R06946, EC 1.14.15.21). Catalysed by zeaxanthin epoxidase: ABA1 (18611131).
Step 4: Antheraxanthin => Violaxanthin. Antheraxanthin + 2 Reduced ferredoxin + 2 H+ + Oxygen <=> Violaxanthin + 2 Oxidized ferredoxin + H2O (R06947, EC 1.14.15.21). Catalysed by zeaxanthin epoxidase: ABA1.

[Reaction sequence 5]
Step 1: Lycopene <=> gamma-Carotene (R05341, EC 5.5.1.19). Catalysed by lycopene beta-cyclase: LYC.
Step 2: gamma-Carotene <=> beta-Carotene (R03824, EC 5.5.1.19). Catalysed by lycopene beta-cyclase: LYC.
Step 3: beta-Carotene => beta-Cryptoxanthin. beta-Carotene + 2 Reduced ferredoxin + H+ + Oxygen <=> beta-Cryptoxanthin + 2 Oxidized ferredoxin + H2O (R07558, EC 1.14.15.24, 1.14.-.-). Catalysed by beta-carotene 3-hydroxylase: 18605629, 18606579; beta-ring hydroxylase: CYP97A3.
Step 4: beta-Cryptoxanthin => Zeaxanthin. beta-Cryptoxanthin + 2 Reduced ferredoxin + H+ + Oxygen <=> Zeaxanthin + 2 Oxidized ferredoxin + H2O (R07559, EC 1.14.15.24, 1.14.-.-). Catalysed by beta-carotene 3-hydroxylase: 18605629, 18606579; beta-ring hydroxylase: CYP97A3.

[Further reactions]
  Canthaxanthin => Phoenicoxanthin. Canthaxanthin + 2 Reduced ferredoxin + H+ + Oxygen <=> Phoenicoxanthin + 2 Oxidized ferredoxin + H2O (R07568, EC 1.14.15.24). Catalysed by beta-carotene 3-hydroxylase: 18605629, 18606579.
  Phoenicoxanthin => Astaxanthin. Phoenicoxanthin + 2 Reduced ferredoxin + H+ + Oxygen <=> Astaxanthin + 2 Oxidized ferredoxin + H2O (R07572, EC 1.14.15.24). Catalysed by beta-carotene 3-hydroxylase: 18605629, 18606579.
  Prephytoene diphosphate => 15-cis-Phytoene. Prephytoene diphosphate <=> all-trans-Phytoene + Diphosphate (R07270, EC 2.5.1.32). Catalysed by 15-cis-phytoene synthase: 18589622, PSY, 18612214.
  15-cis-Phytoene => all-trans-Phytofluene. all-trans-Phytoene + Acceptor <=> all-trans-Phytofluene + Reduced acceptor (R04786, EC 1.3.5.5). Catalysed by 15-cis-phytoene desaturase: PDS3.
  all-trans-Neurosporene <=> beta-Zeacarotene (R04801, EC 5.5.1.19). Catalysed by lycopene beta-cyclase: LYC.
  beta-Zeacarotene <=> 7,8-Dihydro-beta-carotene (R07856, EC 5.5.1.19). Catalysed by lycopene beta-cyclase: LYC.
  Abscisate => 8'-Hydroxyabscisate. Abscisate + [Reduced NADPH---hemoprotein reductase] + Oxygen <=> 8'-Hydroxyabscisate + [Oxidized NADPH---hemoprotein reductase] + H2O (R07202, EC 1.14.14.137). Catalysed by (+)-abscisic acid 8'-hydroxylase: CYP707A2 (18590658), 18591195, CYP707A3 (18606915), CYP707A4 (18607939).
  Abscisate => Abscisic acid glucose ester. Abscisate + UDP-glucose <=> Abscisic acid glucose ester + UDP (R07575, EC 2.4.1.263). Catalysed by abscisate beta-glucosyltransferase: 18607968.
  delta-Carotene <=> epsilon-Carotene (R07840, EC 5.5.1.18). Catalysed by lycopene epsilon-cyclase: LUT2.
  alpha-Carotene => alpha-Cryptoxanthin. alpha-Carotene + [Reduced NADPH---hemoprotein reductase] + Oxygen <=> alpha-Cryptoxanthin + [Oxidized NADPH---hemoprotein reductase] + H2O (R07850, EC 1.14.14.158). Catalysed by carotenoid epsilon hydroxylase: LUT1.
  alpha-Cryptoxanthin => Lutein. alpha-Cryptoxanthin + 2 Reduced ferredoxin + H+ + Oxygen <=> Lutein + 2 Oxidized ferredoxin + H2O (R07851, EC 1.14.15.24). Catalysed by beta-carotene 3-hydroxylase: 18605629, 18606579.
  beta-Carotene <=> 9-cis-beta-Carotene (R10282, EC 5.2.1.14). Catalysed by beta-carotene isomerase: D27 (18613254).
  9-cis-beta-Carotene => 9-cis-10'-Apo-beta-carotenal. 9-cis-beta-Carotene + Oxygen <=> 9-cis-10'-Apo-beta-carotenal + beta-Ionone (R10557, EC 1.13.11.68). Catalysed by 9-cis-beta-carotene 9',10'-cleaving dioxygenase: CCD7 (18614404).
  9-cis-10'-Apo-beta-carotenal => Carlactone. 9-cis-10'-Apo-beta-carotenal + 2 Oxygen <=> Carlactone + (2E,4E,6E)-7-Hydroxy-4-methylhepta-2,4,6-trienal (R10558, EC 1.13.11.69). Catalysed by carlactone synthase / all-trans-10'-apo-beta-carotenal 13,14-cleaving dioxygenase: CCD8 (18587976).
  Carlactone <=> (11R)-Carlactonoic acid (R13560). Catalysed by carlactone C-19 oxidase: CYP711A1 (18588083).
  (11R)-Carlactonoic acid => (11R)-Methyl carlactonoate. (11R)-Carlactonoic acid + S-Adenosyl-L-methionine <=> (11R)-Methyl carlactonoate + S-Adenosyl-L-homocysteine (R13561, EC 2.1.1.-). Catalysed by carlactonoate methyltransferase: LOC18610888 (18610888).
  (11R)-Methyl carlactonoate => (11R)-Hydroxymethyl carlactonoate. (11R)-Methyl carlactonoate + 2-Oxoglutarate + Oxygen <=> (11R)-Hydroxymethyl carlactonoate + Succinate + CO2 (R13562, EC 1.14.11.-). Catalysed by methylcarlactonoate oxidoreductase: LBO1 (18603478).
  Echinenone => 3'-Hydroxyechinenone. Echinenone + 2 Reduced ferredoxin + H+ + Oxygen <=> 3'-Hydroxyechinenone + 2 Oxidized ferredoxin + H2O (R07561, EC 1.14.15.24). Catalysed by beta-carotene 3-hydroxylase: 18605629, 18606579.
  3'-Hydroxyechinenone => Adonixanthin. 3'-Hydroxyechinenone + 2 Reduced ferredoxin + H+ + Oxygen <=> Adonixanthin + 2 Oxidized ferredoxin + H2O (R07569, EC 1.14.15.24). Catalysed by beta-carotene 3-hydroxylase: 18605629, 18606579.
  Echinenone => 3-Hydroxyechinenone. Echinenone + 2 Reduced ferredoxin + H+ + Oxygen <=> 3-Hydroxyechinenone + 2 Oxidized ferredoxin + H2O (R07562, EC 1.14.15.24). Catalysed by beta-carotene 3-hydroxylase: 18605629, 18606579.
  3-Hydroxyechinenone => Adonixanthin. 3-Hydroxyechinenone + 2 Reduced ferredoxin + H+ + Oxygen <=> Adonixanthin + 2 Oxidized ferredoxin + H2O (R07570, EC 1.14.15.24). Catalysed by beta-carotene 3-hydroxylase: 18605629, 18606579.
  Violaxanthin <=> Capsorubin (R07320, EC 5.3.99.8). Catalysed by capsanthin/capsorubin synthase: 18590279.
  Antheraxanthin <=> Capsanthin (R07321, EC 5.3.99.8). Catalysed by capsanthin/capsorubin synthase: 18590279.

[Compounds on the reference map, across all species]
Geranylgeranyl diphosphate; trans,trans-Farnesyl diphosphate; beta-Carotene; Prephytoene diphosphate; Presqualene diphosphate; all-trans-Phytoene; all-trans-Phytofluene; 15-cis-Phytoene; all-trans-zeta-Carotene; all-trans-Neurosporene; Lycopene; alpha-Carotene; beta-Zeacarotene; gamma-Carotene; Abscisate; Zeaxanthin; Antheraxanthin; Astaxanthin; Canthaxanthin; Capsanthin; Capsorubin; delta-Carotene; Zeinoxanthin; beta-Cryptoxanthin; Echinenone; Lutein; Neoxanthin; Neurosporaxanthin; Torulene; Violaxanthin; Strigol; Phaseic acid; 9'-cis-Neoxanthin; 9-cis-Violaxanthin; Xanthoxin; Xanthoxic acid; Abscisic aldehyde; Abscisic alcohol; 8'-Hydroxyabscisate; 9,9'-dicis-zeta-Carotene; 7,9,7',9'-tetracis-Lycopene; 1'-Hydroxy-gamma-carotene; 1'-Hydroxytorulene; 1'-Hydroxy-gamma-carotene glucoside; 1'-Hydroxy-gamma-carotene glucoside ester; 3,4-Dehydrolycopene; 3,4-Dehydrorhodopin; Anhydrorhodovibrin; Rhodovibrin; Hydroxyspirilloxanthin; Spirilloxanthin; 2-Ketospirilloxanthin; 2,2'-Diketospirilloxanthin; 3,4-Dihydroanhydrorhodovibrin; 3',4'-Dihydrorhodovibrin; 3,4,3',4'-Tetrahydrospirilloxanthin; Chloroxanthin; 3,4-Dihydrospheroidene; Demethylspheroidene; Spheroidene; Hydroxyspheroidene; Spheroidenone; Hydroxyspheroidenone; Chlorobactene; Hydroxychlorobactene; Hydroxychlorobactene glucoside; Hydroxychlorobactene glucoside ester; (2'S)-Deoxymyxol 2'-(2,4-di-O-methyl-alpha-L-fucoside); (3R,2'S)-Myxol 2'-(2,4-di-O-methyl-alpha-L-fucoside); (2'S)-Deoxymyxol 2'-alpha-L-fucoside; (3R,2'S)-Myxol 2'-alpha-L-fucoside; (3S,2'S)-4-Ketomyxol 2'-alpha-L-fucoside; Isorenieratene; 3'-Hydroxyechinenone; 3-Hydroxyechinenone; Phoenicoxanthin; Adonixanthin; Zeaxanthin diglucoside; Abscisic acid glucose ester; Dihydrophaseic acid; alpha-Cryptoxanthin; Thermocryptoxanthin; Thermozeaxanthin; Thermobiszeaxanthin; 4,4'-Diapophytoene; 4,4'-Diaponeurosporene; 4,4'-Diaponeurosporenic acid; Glucosyl-4,4'-diaponeurosporenoate; Staphyloxanthin; Rhodopinal; Rhodopinal glucoside; (2S,2'S)-Oscillol; (2S,2'S)-Oscillol 2,2'-di(alpha-L-fucoside); epsilon-Carotene; R.g.-Keto I; R.g.-Keto III; Thiothece-474; Okenone; Caloxanthin; Nostoxanthin; 7,8-Dihydro-beta-carotene; beta-Isorenieratene; Astaxanthin diester; Strigolactone ABC-rings; 5-Deoxystrigol; 7,9,9'-tricis-Neurosporene; 9,15,9'-tricis-zeta-Carotene; 15,9'-dicis-Phytofluene; 1-Hydroxy-1,2-dihydrolycopene; 4,4'-Diapolycopene; 4,4'-Diapolycopenedial; 4'-Apo-beta,psi-caroten-4'-al; 9-cis-beta-Carotene; 9-cis-10'-Apo-beta-carotenal; Carlactone; 4,4'-Diapolycopene-4,4'-dioate; Dihydroisopentenyldehydrorhodopin; Isopentenyldehydrorhodopin; Dihydrobisanhydrobacterioruberin; 1'-Hydroxy-1',2'-dihydro-beta,psi-caroten-4'-one; Bisanhydrobacterioruberin; Monoanhydrobacterioruberin; Bacterioruberin

Name of this pathway: Carotenoid biosynthesis - Theobroma cacao (cacao)
KEGG pathway tcc00906
Class: Metabolism > Metabolism of terpenoids and polyketides

[Modules complete in this genome]
  Abscisic acid biosynthesis, plants, 9'-cis-neoxanthin/9-cis-violaxanthin => abscisic acid (M00372)
  Lycopene biosynthesis, geranylgeranyl-PP => lycopene (M00097)
  Lutein biosynthesis, plants, lycopene => lutein (M01040)
  Xanthophyll cycle (M01046)
  Zeaxanthin biosynthesis, lycopene => beta-carotene => zeaxanthin (M01045)

[Related pathways]
  Terpenoid backbone biosynthesis
